Organism: Trifolium pratense
Source: MapMan bin assignment (PLAZA 5.0)

Genes assigned to this bin (1):
- TPR.G37480

MapMan bin: Chromatin organisation > DNA methylation > RNA-directed DNA methylation (RdDM) pathway > ssRNA polymerase (RDR2)
Identifier: 12.5.1.9
Parent bin: Chromatin organisation > DNA methylation > RNA-directed DNA methylation (RdDM) pathway
